Carbohydrate-active enzymes of one genome, by CAZy family (locus or protein name [GenBank protein]).
Glycoside Hydrolases (GH) in 32 proteins; GlycosylTransferases (GT) in 41 proteins; Polysaccharide Lyases (PL) in 3 proteins; Carbohydrate Esterases (CE) in 2 proteins; Auxiliary Activitys (AA) in 1 proteins; Carbohydrate-Binding Modules (CBM) in 8 proteins

GH3
  BL240_22640 [APO84084.1]
  BL240_05390 [APO80940.1]
GH5
  BL240_03420 [APO80596.1]
GH8
  BL240_16590 [APO85445.1]
GH13
  BL240_17450 [APO85451.1]
  BL240_17415 [APO83137.1]
  BL240_17445 [APO83143.1]
  BL240_13135 [APO82344.1]
GH15
  BL240_17350 [APO83124.1]
GH17
  BL240_03685 [APO80643.1]
GH17+GT2
  BL240_02925 [APO80503.1]
GH23
  BL240_14960 [APO82682.1]
  BL240_05320 [APO80926.1]
  BL240_08980 [APO81574.1]
  BL240_02415 [APO80407.1]
GH23+CBM50+CBM50
  BL240_19025 [APO83415.1]
GH50
  BL240_21975 [APO83958.1]
GH73
  BL240_20190 [APO83632.1]
GH77
  BL240_17410 [APO83136.1]
GH102
  BL240_26005 [APO84707.1]
GH103
  BL240_24940 [APO84512.1]
  BL240_24975 [APO84519.1]
GH104
  BL240_09495 [APO81666.1]
  BL240_11400 [APO82017.1]
GH148
  BL240_13425 [APO82398.1]
GH186
  BL240_26295 [APO84763.1]
GHnc
  BL240_18490 [APO83324.1]
  BL240_04575 [APO80796.1]
  BL240_24970 [APO84518.1]
GT2
  BL240_03905 [APO80681.1]
  BL240_13455 [APO82404.1]
  BL240_13160 [APO82349.1]
  BL240_16600 (BcsA) [APO82982.1]
  BL240_13840 [APO82475.1]
  BL240_23425 [APO84237.1]
  BL240_20170 [APO83628.1]
  BL240_03990 [APO80694.1]
  BL240_13470 [APO82407.1]
  BL240_26290 [APO84762.1]
  BL240_13445 [APO82402.1]
GT2+GT2+GT4
  BL240_20175 [APO83629.1]
GT4
  BL240_03915 [APO85310.1]
  BL240_25855 [APO84677.1]
  BL240_01220 [APO80187.1]
  BL240_07290 [APO81270.1]
  BL240_25830 [APO84672.1]
  BL240_13465 [APO82406.1]
  BL240_05285 [APO80920.1]
  BL240_22830 [APO84121.1]
GT5
  BL240_17400 [APO83134.1]
GT9
  BL240_07285 [APO81269.1]
  BL240_07280 [APO81268.1]
GT19
  BL240_03040 [APO80526.1]
GT26
  BL240_13475 [APO82408.1]
GT28
  BL240_23175 [APO84189.1]
GT30
  BL240_25780 [APO84662.1]
GT35
  BL240_26375 [APO84779.1]
GT51
  BL240_26650 [APO84833.1]
  BL240_24315 [APO84396.1]
  BL240_26770 [APO84854.1]
  BL240_08565 [APO81504.1]
GT104
  BL240_04225 [APO80737.1]
GT119
  BL240_23180 [APO84190.1]
  BL240_24980 [APO85509.1]
GT121
  BL240_03985 [APO80693.1]
  BL240_25820 [APO84670.1]
GTnc
  BL240_25840 [APO84674.1]
  BL240_03910 [APO85309.1]
PL5
  BL240_23455 (AlgL) [APO84243.1]
PL7
  BL240_16995 [APO83057.1]
  BL240_11380 [APO82013.1]
CE4
  BL240_19685 [APO83538.1]
CE11
  BL240_23145 [APO84183.1]
AA10+CBM73
  BL240_26595 [APO85524.1]
CBM48+GH13
  BL240_17405 [APO83135.1]
  BL240_17440 [APO83142.1]
  BL240_17425 [APO83139.1]
CBM50
  BL240_25625 [APO84634.1]
  BL240_06780 [APO81179.1]
  BL240_03130 [APO85299.1]

Name of this entry: Pseudomonas sp. DRA525.